L-isoleucine biosynthesis in Agrobacterium fabrum str. C58

Class: Amino-acid biosynthesis. Proteins placed by automatic annotation (unreviewed entries).

Sub-pathway: 2-oxobutanoate from L-threonine
Step 1 of 1: threonine ammonia-lyase (EC 4.3.1.19). Genes: ilvA (Atu1205, Q7CZR6)
  L-threonine = 2-oxobutanoate + NH4(+) [RHEA:22108]

Sub-pathway: L-isoleucine from 2-oxobutanoate
Step 1 of 4: acetolactate synthase (EC 2.2.1.6). Genes: ilvH (Atu2035, A9CID3), ilvI (Atu2036, Q7CY08)
  2 pyruvate + H(+) = (2S)-2-acetolactate + CO2 [RHEA:25249]
